# DDX11L8
Organism: Homo sapiens
Evidence: text mining, prediction, high-throughput screens or automatic expansion of pathway diagrams; not curated as such by hand
Identifier: A8MPP1
Protein name: Putative ATP-dependent DNA helicase DDX11-like protein 8

Text-mined or predicted regulation:
1. Transcription factors without a cited paper, each regulates transcription of DDX11L8: FOXP1 [PAZAR, DoRothEA confidence D]

Intercellular roles and location: intracellular